Gut microbiome atlas model msp_1438, a genome-scale metabolic model of unclassified Ruminococcaceae (metagenomic species pangenome msp_1438): subsystems with one or two reactions
The model file names no subsystems; reactions are grouped by the subsystem or pathway that their identifiers have in BiGG, VMH, KEGG or MetaCyc, so a group may be only a fragment of its pathway.

1. Pyrophosphate phosphohydrolase, EC 3.6.1.1
   H2O + PPi -> 2 Phosphate + 2 H+  (cytosol)
Subsystem: (aminomethyl)phosphonate degradation

1. pyruvate:NAD+ 2-oxidoreductase (CoA-acetylating), EC 1.2.4.1, 1.8.1.4, 2.3.1.12, 1.2.1.51
   NAD + CoA + Pyruvate -> NADH + CO2 + Acetyl-CoA  (cytosol)
Subsystem: pyruvate fermentation to acetate and lactate I

1. Superoxide:superoxide oxidoreductase, EC 1.15.1.1
   2 O2- -> O2 + H2O2  (cytosol)
Subsystem: superoxide radicals degradation

1. L-Alanine racemase, EC 5.1.1.1
   L-Alanine <-> D-Alanine  (cytosol)
2. D-AlanineD-Alanine ligase (ADP-forming), EC 6.3.2.4
   ATP + 2 D-Alanine -> ADP + Phosphate + H+ + Ala-Ala  (cytosol)
Subsystem: D-Alanine metabolism

1. (S)-3-Hydroxy-3-methylglutaryl-CoA acetoacetate-lyase, EC 4.1.3.4
   HMG-CoA <-> Acetyl-CoA + Acetoacetate  (cytosol)
2. Succinyl-CoA:3-oxo-acid CoA-transferase, EC 2.8.3.5
   Succinyl-CoA + Acetoacetate <-> Succinate + Acetoacetyl-CoA  (cytosol)
Subsystem: Synthesis and degradation of ketone bodies

1. glutathione hydralase (periplasmic), EC 2.3.2.2, 3.4.11.4
   H2O + GSH <-> L-Glutamate + Cys-Gly  (cytosol)
2. membrane alanyl aminopeptidase, EC 3.4.11.2, 3.4.11.1, 3.4.11.23, 3.4.13.3
   H2O + Cys-Gly <-> Glycine + L-Cysteine  (cytosol)
Subsystem: Glutathione metabolism

1. O-Acetyl-L-homoserine acetate-lyase (adding methanethiol), EC 2.5.1.49, 4.2.99.10
   MTTL + O-Acetyl-L-homoserine -> Acetate + L-Methionine + H+  (cytosol)
Subsystem: S-methyl-5-thio-alpha-D-ribose 1-phosphate degradation II

1. Phosphoenolpyruvate 2,3-phosphonomutase, EC 5.4.2.9
   Phosphoenolpyruvate -> H+ + 3-Phosphonopyruvate  (cytosol)
2. (2-Aminoethyl)phosphonate:pyruvate aminotransferase, EC 2.6.1.37
   Pyruvate + Ciliatine <-> L-Alanine + Phosphonoacetaldehyde  (cytosol)
Subsystem: Phosphonate and phosphinate metabolism

1. salicylate,NADH:oxygen oxidoreductase (1-hydroxylating,, EC 1.14.13.1
   NADH + O2 + 2 H+ + SALC -> H2O + NAD + CO2 + Catechol  (cytosol)
Subsystem: Dioxin degradation

1. Propanoate:CoA ligase (AMP-forming), EC 6.2.1.17, 6.2.1.1
   ATP + CoA + H+ + Propionate -> PPi + AMP + Propionyl-CoA  (cytosol)
Subsystem: beta-alanine biosynthesis II

1. Choline sulfate sulfohydrolase, EC 3.1.6.6
   H2O + Choline sulfate -> Sulfate + H+ + Choline  (cytosol)
Subsystem: choline-O-sulfate degradation

1. D-Fructose 6-phosphate:D-glyceraldehyde-3-phosphate glycolaldehyde, EC 2.2.1.1
   D-fructose-6-phosphate + Glyceraldehyde3-phosphate <-> D-Xylulose5-phosphate + D-Erythrose4-phosphate  (cytosol)
2. Sedoheptulose 1,7-bisphosphate D-glyceraldehyde-3-phosphate-lyase, EC 4.1.2.13
   Sedoheptulose 1,7-bisphosphate <-> Glycerone-phosphate + D-Erythrose4-phosphate  (cytosol)
Subsystem: Carbon fixation in photosynthetic organisms

1. Biotin:CoA ligase (AMP-forming), EC 6.2.1.11, 6.3.4.9, 6.3.4.10, 6.3.4.11, 6.3.4.15
   PPi + Biotinyl-5-AMP -> ATP + H+ + BIOT  (cytosol)
2. Biotinyl-5'-AMP:apo-[carboxylase] ligase (AMP-forming), EC 6.3.4.9, 6.3.4.10, 6.3.4.11, 6.3.4.15
   Biotinyl-5-AMP + Apo-[carboxylase] -> AMP + Holo-[carboxylase]  (cytosol)
Subsystem: Biotin metabolism

1. L-Valine:pyruvate aminotransferase, EC 2.6.1.66
   Pyruvate + L-Valine <-> L-Alanine + 3-Methyl-2-oxobutanoate  (cytosol)
2. 3-Carboxy-3-hydroxy-4-methylpentanoate 3-methyl-2-oxobutanoate-lyase, EC 2.3.3.13, 4.1.3.12
   H2O + Acetyl-CoA + 3-Methyl-2-oxobutanoate -> CoA + H+ + 2-Isopropylmalate  (cytosol)
Subsystem: Valine, leucine and isoleucine biosynthesis

1. ATP:carbamate phosphotransferase, EC 2.7.2.2
   ADP + Carbamoylphosphate -> ATP + H+ + Carbamate  (cytosol)
2. ethylnitronate:oxygen 2-oxidoreductase (nitrite-forming), EC 1.13.12.16
   O2 + FMNH2 + Ethylnitronate -> H2O + FMN + Acetaldehyde + Nitrite  (cytosol)
Subsystem: Nitrogen metabolism

1. UDP galactose:undecaprenyl-phosphate galactose phosphotransferase, EC 2.7.8.6
   UDP-galactose + Undecaprenylphosphate <-> UMP + alpha-D-Galactosyl-diphosphoundecaprenol  (cytosol)
Subsystem: succinoglycan biosynthesis

1. ATP:Sedoheptulose 7-phosphate 1-phosphotransferase, EC 2.7.1.11
   ATP + Sedoheptulose7-phosphate -> ADP + Sedoheptulose 1,7-bisphosphate  (cytosol)
Subsystem: sedoheptulose bisphosphate bypass

1. Retinol:NAD+ oxidoreductase, EC 1.1.1.105, 1.1.1.1
   NADH + H+ + Retinal -> NAD + Retinol  (cytosol)
Subsystem: Retinol metabolism

1. cyclohexanol:NAD+ oxidoreductase, EC 1.1.1.90, 1.1.1.245
   NADH + H+ + Cyclohexanone -> NAD + Hexalin  (cytosol)
2. epsilon-Caprolactone lactonohydrolase, EC 3.1.1.17
   H2O + 2-Oxepanone -> H+ + 6-Hydroxyhexanoate  (cytosol)
Subsystem: Caprolactam degradation

1. L-Aspartate-4-semialdehyde hydro-lyase (adding pyruvate and, EC 4.2.1.52
   Pyruvate + L-Aspartate4-semialdehyde -> 2 H2O + H+ + Dihydrodipicolinate  (cytosol)
Subsystem: L-lysine biosynthesis I

1. amygdalin beta-glucosidase, EC 3.2.1.117
   H2O + (R)-Amygdalin -> D-Glucose + (R)-Prunasin  (cytosol)
2. (R)-Prunasin beta-D-glucohydrolase, EC 3.2.1.118
   H2O + (R)-Prunasin -> D-Glucose + Mandelonitrile  (cytosol)
Subsystem: Cyanoamino acid metabolism

1. 4-Hydroxyphenylacetate:CoA ligase (AMP-forming), EC 6.2.1.30, 6.2.1.-
   ATP + CoA + H+ + 4-Hydroxyphenylacetate -> PPi + AMP + 4-Hydroxyphenylacetyl-CoA  (cytosol)
2. 3,4-Dihydroxyphenylethyleneglycol:NAD+ oxidoreductase, EC 1.1.1.1
   NADH + H+ + 3,4-Dihydroxymandelaldehyde -> NAD + 3,4-Dihydroxyphenylethyleneglycol  (cytosol)
Subsystem: Tyrosine metabolism

1. 5,10-Methylenetetrahydrofolate:glycine hydroxymethyltransferase, EC 2.1.2.1, 4.1.2.-
   Glycine + 4-Trimethylammoniobutanal <-> 3-Hydroxy-N6,N6,N6-trimethyl-L-lysine  (cytosol)
Subsystem: Lysine degradation

1. 3-Deoxy-D-manno-octulosonate-8-phosphate 8-phosphohydrolase, EC 3.1.3.45
   H2O + 3-Deoxy-D-manno-octulosonate8-phosphate -> Phosphate + H+ + KDO  (cytosol)
2. Endotoxin Synthesis (lauroyl transferase), EC 2.3.1.-
   kdo2-lipid iva + Dodecanoyl-ACP -> Lauroyl-KDO2-lipid IV(A) + ACP  (cytosol)
Subsystem: Lipopolysaccharide biosynthesis

1. beta-D-Galactosyl-1,4-beta-D-glucosylceramide galactohydrolase, EC 3.2.1.23
   H2O + LacCer -> beta D-Galactose + Glucocerebroside  (cytosol)
2. beta-D-Galactosyl-1,4-beta-D-glucosylceramide galactohydrolase, EC 3.2.1.23
   H2O + LacCer -> Galactose + Glucocerebroside  (cytosol)
Subsystem: Sphingolipid metabolism

1. O3-Acetyl-L-serine acetate-lyase (adding hydrogen sulfide), EC 2.5.1.47
   O-Acetyl-L-serine + Selenide <-> Acetate + H+ + Selenocysteine  (cytosol)
Subsystem: superpathway of seleno-compound metabolism

1. D-threo-2,4-diaminopentanoate:NADP+ oxidoreductase(phosphorylating), EC 1.2.1.12, 1.4.1.12
   H2O + NADP + 2,4-Diaminopentanoate <-> NADPH + NH3 + H+ + 2-Amino-4-oxopentanoate  (cytosol)
Subsystem: D-Arginine and D-ornithine metabolism

1. 3-Ketolactose galactohydrolase, EC 3.2.1.23
   H2O + 3-Ketolactose -> beta-D-Glucose + 3-Keto-beta-D-galactose  (cytosol)
Subsystem: lactose degradation II

1. beta-D-Glucosyl-2-coumarinate glucohydrolase, EC 3.2.1.21
   H2O + beta-D-Glucosyl-2-coumarinate -> D-Glucose + 2-Coumarinate  (cytosol)
Subsystem: Phenylpropanoid biosynthesis

1. Chloroacetic acid halidohydrolase, EC 3.8.1.2, 3.8.1.3
   H2O + Chloroacetic acid <-> H+ + Cl- + Glycolate  (cytosol)
Subsystem: Chlorocyclohexane and chlorobenzene degradation

1. UDP-N-acetyl-D-mannosamine:N-acetyl-beta-D-, EC 2.4.1.187
   UDP-N-acetyl-D-mannosamine + Undecaprenyl diphospho N-acetyl-glucosamine <-> UDP + N-Acetyl-beta-D-mannosaminyl-1,4-N-acetyl-D- glucosaminyldiphosphoundecaprenol  (cytosol)
Subsystem: poly(ribitol phosphate) wall teichoic acid biosynthesis I (B. subtilis)

1. D-galactarate hydro-lyase, EC 4.2.1.42
   D-Mucic acid -> H2O + 5-Dehydro-4-deoxy-D-glucarate  (cytosol)
2. rxn07489, EC 3.1.3.-
   H2O + L-Galactose 1-phosphate -> Phosphate + H+ + L-Galactose  (cytosol)
Subsystem: Ascorbate and aldarate metabolism

1. rxn03906, EC 1.14.13.1
   NADH + O2 + 2 H+ + 1-Hydroxy-2-naphthoate -> H2O + NAD + CO2 + 1,2-Naphthalenediol  (cytosol)
Subsystem: Polycyclic aromatic hydrocarbon degradation

1. sedoheptulose-7-phosphate:D-glyceraldehyde-3-phosphate, EC 2.2.1.1
   ribose-5-phosphate + Aminofructose 6-phosphate -> Sedoheptulose7-phosphate + Iminoerythrose 4-phosphate  (cytosol)
Subsystem: Biosynthesis of ansamycins

1. fatty-acid--CoA ligase (tetradecanoate), EC 6.2.1.3
   ATP + CoA + H+ + Myristic acid -> PPi + AMP + Myristoyl-CoA  (cytosol)
Subsystem: long-chain fatty acid activation

1. GDPmannose:dolichyl-phosphate O-beta-D-mannosyltransferase, EC 2.4.1.83
   GDP-mannose + Dolichyl phosphate <-> GDP + Dolichyl phosphate D-mannose  (cytosol)
Subsystem: N-Glycan biosynthesis

1. S-(5-deoxy-D-ribos-5-yl)-L-homocysteine homocysteine-lyase, EC 4.4.1.21
   S-Ribosylhomocysteine -> Homocysteine + 4-5-dihydroxy-2-3-pentanedione  (cytosol)
Subsystem: S-adenosyl-L-methionine cycle I

1. Acetyl-CoA:1-alkyl-sn-glycero-3-phosphate 2-O-acetyltransferase, EC 2.3.1.51
   Acyl-CoA + 1-Alkyl-sn-glycero-3-phosphate -> CoA + 2-Acyl-1-alkyl-sn-glycero-3-phosphate  (cytosol)
Subsystem: Ether lipid metabolism

1. N-Acetyl-D-galactosaminyl-(N-acetylneuraminyl)-D-galactosyl-D-, EC 3.2.1.52
   H2O + GM2 -> N-Acetyl-D-chondrosamine + GM3  (cytosol)
Subsystem: Glycosphingolipid biosynthesis - ganglio series

1. Penicillin hydrolase, EC 3.5.2.6
   H2O + Penam -> H+ + Penicilloic acid  (cytosol)
Subsystem: Penicillin and cephalosporin biosynthesis

1. rxn07456, EC 6.3.5.5
   2 ATP + NH3 + H2CO3 -> 2 ADP + Phosphate + H+ + Carbamoylphosphate  (cytosol)
Subsystem: UREA CYCLE

1. rxn07573, EC 1.1.1.-
   NADPH + H+ + 3-Oxostearoyl-CoA -> NADP + 3-Hydroxystearoyl-CoA  (cytosol)
Subsystem: Biosynthesis of unsaturated fatty acids

1. ATP:lipoate adenylyltransferase, EC 2.7.7.63
   ATP + H+ + Lipoate <-> PPi + Lipoyl-AMP  (cytosol)
2. rxn07585, EC 2.7.7.63
   Lipoyl-AMP + Apoprotein -> AMP + H+ + Protein N6-(lipoyl)lysine  (cytosol)
Subsystem: Lipoic acid metabolism

1. UDP-N-acetylglucosamine:undecaprenylphosphate N-acetylglucosamine -1-phosphate transferase, EC 2.7.8.33
   UDP-N-acetylglucosamine + Undecaprenylphosphate <-> UMP + Undecaprenyl diphospho N-acetyl-glucosamine  (cytosol)
Subsystem: enterobacterial common antigen biosynthesis

1. 2-Oxogluterate dehydrogenase, EC 1.2.4.2, 1.8.1.4, 2.3.1.61
   NAD + CoA + 2-Oxoglutarate -> NADH + CO2 + Succinyl-CoA  (cytosol)
Subsystem: superpathway of cytosolic glycolysis (plants), pyruvate dehydrogenase and TCA cycle

1. fatty-acyl-ACP hydrolase, EC 3.1.2.14
   H2O + Palmitoyl-ACP -> H+ + Palmitate + ACP  (cytosol)
Subsystem: superpathway of fatty acid biosynthesis II (plant)

1. D-lactate dehydrogenase, EC 1.1.2.4
   D-Lactate + Ubiquinone-8 -> Pyruvate + Ubiquinol-8  (cytosol)
Subsystem: superpathway of methylglyoxal degradation

1. stearoyl-glycerol-3-phosphate O-acyltransferase, EC 2.3.1.15
   Glycerol-3-phosphate + strcoa -> CoA + 1-octadecanoyl-sn-glycerol 3-phosphate  (cytosol)
Subsystem: superpathway of phospholipid biosynthesis I (bacteria)

1. beta-D-glucuronoside glucuronosohydrolase, EC 3.2.1.31
   H2O + Luteolin 7-O-[beta-D-glucuronosyl-(1->2)-beta-D-glucuronide]-4'-O-beta-D- glucuronide -> Glucuronate + Luteolin 7-O-beta-D-diglucuronide  (cytosol)
Subsystem: Flavone and flavonol biosynthesis

1. S-sulfanylglutathione:oxygen oxidoreductase, EC 1.13.11.18
   H2O + O2 + S-Sulfanylglutathione -> GSH + Sulfite  (cytosol)
Subsystem: sulfide oxidation III (persulfide dioxygenase)

1. trans-3-Chloro-2-propene-1-ol:NAD+ oxidoreductase, EC 1.1.1.1
   NAD + trans-3-Chloro-2-propene-1-ol <-> NADH + H+ + 3-Chloroallyl aldehyde  (cytosol)
2. cis-3-Chloro-2-propene-1-ol:NAD+ oxidoreductase, EC 1.1.1.1
   NAD + cis-3-Chloro-2-propene-1-ol <-> NADH + H+ + cis-3-Chloroallyl aldehyde  (cytosol)
Subsystem: Chloroalkane and chloroalkene degradation

1. 4-isopropenyl-7-methyloxepan-2-one lactonohydrolase, EC 3.1.1.83
   H2O + (4S,7R)-4-Isopropenyl-7-methyl-2-oxo-oxepanone -> (3S)-6-Hydroxy-3-isopropenyl-heptanoate  (cytosol)
Subsystem: Limonene and pinene degradation

1. ATP synthase (four protons for one ATP) (periplasm), EC 3.6.3.14, 7.1.2.2
   ADP [cytosol] + Phosphate [cytosol] + 4 H+ [extracellularC] -> H2O [cytosol] + ATP [cytosol] + 3 H+ [cytosol]
Subsystem: ATP biosynthesis

1. 4-Methyl-2-oxopentanoate:NAD+ oxidoreductase, EC 1.2.1.25
   ADP + Phosphate + Isovaleryl-CoA -> ATP + CoA + Isovaleric acid  (cytosol)
Subsystem: L-leucine degradation I